Glycine cleavage in cyanobacterium endosymbiont of Rhopalodia gibberula

Genome GCF_003574135.1 (Cyanobacteriota); 5 of 5 orthologous groups present.

- GcvP1, Glycine cleavage system protein P (pyridoxal-binding), N-terminal domain (COG0403; EC 1.4.4.2): RGRSB_RS03105 (WP_119259796.1, 984 aa)
  N(6)-[(R)-lipoyl]-L-lysyl-[glycine-cleavage complex H protein] + glycine + H(+) = N(6)-[(R)-S(8)-aminomethyldihydrolipoyl]-L-lysyl-[glycine-cleavage complex H protein] + CO2
- GcvP2, Glycine cleavage system protein P (pyridoxal-binding), C-terminal domain (COG1003; EC 1.4.4.2): RGRSB_RS03105 (WP_119259796.1, 984 aa)
  N(6)-[(R)-lipoyl]-L-lysyl-[glycine-cleavage complex H protein] + glycine + H(+) = N(6)-[(R)-S(8)-aminomethyldihydrolipoyl]-L-lysyl-[glycine-cleavage complex H protein] + CO2
- GcvT, Glycine cleavage system protein T (aminomethyltransferase) (COG0404; EC 2.1.2.10): RGRSB_RS06735 (WP_119260386.1, 377 aa)
  N(6)-[(R)-S(8)-aminomethyldihydrolipoyl]-L-lysyl-[protein] + (6S)-5,6,7,8-tetrahydrofolate = N(6)-[(R)-dihydrolipoyl]-L-lysyl-[protein] + (6R)-5,10-methylene-5,6,7,8-tetrahydrofolate + NH4(+)
- GcvH, Glycine cleavage system protein H (lipoate-binding) (COG0509): RGRSB_RS02030 (WP_119259617.1, 131 aa)
- Lpd, Dihydrolipoyl dehydrogenase (COG1249; EC 1.8.1.4): RGRSB_RS01885 (WP_119259593.1, 476 aa), RGRSB_RS04590 (WP_119260039.1, 450 aa)
  N(6)-[(R)-dihydrolipoyl]-L-lysyl-[protein] + NAD(+) = N(6)-[(R)-lipoyl]-L-lysyl-[protein] + NADH + H(+)
